L-histidine biosynthesis in Ruficoccus amylovorans

Class: Amino-acid biosynthesis. Proteins placed by automatic annotation (unreviewed entries).

Sub-pathway: L-histidine from 5-phospho-alpha-D-ribose 1-diphosphate
Step 1 of 9: ATP phosphoribosyltransferase (EC 2.4.2.17). Genes: hisG (H5P28_10490, A0A842HF65)
  1-(5-phospho-beta-D-ribosyl)-ATP + diphosphate = 5-phospho-alpha-D-ribose 1-diphosphate + ATP [RHEA:18473]
Step 3 of 9: phosphoribosyl-AMP cyclohydrolase (EC 3.5.4.19). Genes: H5P28_01915 (A0A842HBK6)
  1-(5-phospho-beta-D-ribosyl)-5'-AMP + H2O = 1-(5-phospho-beta-D-ribosyl)-5-[(5-phospho-beta-D-ribosylamino)methylideneamino]imidazole-4-carboxamide [RHEA:20049]
Step 4 of 9: 1-(5-phosphoribosyl)-5-[(5-phosphoribosylamino)methylideneamino]imidazole-4-carboxamide isomerase (EC 5.3.1.16). Genes: hisA (H5P28_13575, A0A842HFJ8)
  1-(5-phospho-beta-D-ribosyl)-5-[(5-phospho-beta-D-ribosylamino)methylideneamino]imidazole-4-carboxamide = 5-[(5-phospho-1-deoxy-D-ribulos-1-ylimino)methylamino]-1-(5-phospho-beta-D-ribosyl)imidazole-4-carboxamide [RHEA:15469]
Step 5 of 9: imidazole glycerol-phosphate synthase (EC 4.3.2.10). Genes: hisF (H5P28_09540, A0A842HE29)
  5-[(5-phospho-1-deoxy-D-ribulos-1-ylimino)methylamino]-1-(5-phospho-beta-D-ribosyl)imidazole-4-carboxamide + L-glutamine = D-erythro-1-(imidazol-4-yl)glycerol 3-phosphate + 5-amino-1-(5-phospho-beta-D-ribosyl)imidazole-4-carboxamide + L-glutamate + H(+) [RHEA:24793]
Step 5 of 9: imidazole glycerol-phosphate synthase (EC 4.3.2.10); glutaminase (EC 3.5.1.2). Genes: hisH (H5P28_03350, A0A842HAH7)
  5-[(5-phospho-1-deoxy-D-ribulos-1-ylimino)methylamino]-1-(5-phospho-beta-D-ribosyl)imidazole-4-carboxamide + L-glutamine = D-erythro-1-(imidazol-4-yl)glycerol 3-phosphate + 5-amino-1-(5-phospho-beta-D-ribosyl)imidazole-4-carboxamide + L-glutamate + H(+) [RHEA:24793]
  L-glutamine + H2O = L-glutamate + NH4(+) [RHEA:15889]
Step 6 of 9: imidazoleglycerol-phosphate dehydratase (EC 4.2.1.19). Genes: hisB (H5P28_03360, A0A842HA56)
  D-erythro-1-(imidazol-4-yl)glycerol 3-phosphate = 3-(imidazol-4-yl)-2-oxopropyl phosphate + H2O [RHEA:11040]
Step 7 of 9: histidinol-phosphate transaminase (EC 2.6.1.9). Genes: hisC (H5P28_03365, A0A842H9X0), hisC (H5P28_17620, A0A842HIX2)
  L-histidinol phosphate + 2-oxoglutarate = 3-(imidazol-4-yl)-2-oxopropyl phosphate + L-glutamate [RHEA:23744]
Step 8 of 9: histidinol-phosphatase (EC 3.1.3.15). Genes: hisN (H5P28_02040, A0A842HCA0)
  L-histidinol phosphate + H2O = L-histidinol + phosphate [RHEA:14465]
